L-serine biosynthesis in Streptomyces finlayi

Class: Amino-acid biosynthesis. Proteins placed by automatic annotation (unreviewed entries).

Sub-pathway: L-serine from 3-phospho-D-glycerate
Step 1 of 3: phosphoglycerate dehydrogenase (EC 1.1.1.95); 2-oxoglutarate reductase (EC 1.1.1.399). Genes: F0344_09245 (A0A7G7BHF4)
  (2R)-3-phosphoglycerate + NAD(+) = 3-phosphooxypyruvate + NADH + H(+) [RHEA:12641]
  (R)-2-hydroxyglutarate + NAD(+) = 2-oxoglutarate + NADH + H(+) [RHEA:49612]
Step 2 of 3: phosphoserine transaminase (EC 2.6.1.52). Genes: serC (F0344_14930, A0A7G7BK85)
  O-phospho-L-serine + 2-oxoglutarate = 3-phosphooxypyruvate + L-glutamate [RHEA:14329]
  4-(phosphooxy)-L-threonine + 2-oxoglutarate = (R)-3-hydroxy-2-oxo-4-phosphooxybutanoate + L-glutamate [RHEA:16573]
Step 3 of 3: phosphoserine phosphatase (EC 3.1.3.3). Genes: serB (F0344_29340, A0A7G7BS46)
  O-phospho-D-serine + H2O = D-serine + phosphate [RHEA:24873]
  O-phospho-L-serine + H2O = L-serine + phosphate [RHEA:21208]
